Alternate Carbon Metabolism in Conchiformibius kuhniae DSM 17694
Subsystem of EMBL GEMs Conchiformibius kuhniae DSM 17694, a genome-scale metabolic model of Conchiformibius kuhniae DSM 17694. It holds 47 reactions and 26 genes.
The model file names no subsystems; reactions are grouped by the subsystem or pathway that their identifiers have in BiGG, VMH, KEGG or MetaCyc, so a group may be only a fragment of its pathway.

- H2O + 2-Hydroxyhepta-2-4-dienedioate => 2,4-Dihydroxyhept-2-enedioate in the cytosol. 2hh24dd hydratase, encoded by WP_027009159.1.
- 2,4-Dihydroxyhept-2-enedioate => Pyruvate + Succinic semialdehyde in the cytosol. 2,4-dihydroxyhept-2-ene-1,7-dioic acid aldolase (EC 4.1.2.52), no gene assigned.
- Methylisocitrate <=> Pyruvate + Succinate in the cytosol. Methylisocitrate lyase (EC 4.1.3.30), encoded by WP_027008801.1.
- Propanoyl-CoA + Succinate => Propionate (n-C3:0) + Succinyl-CoA in the cytosol. Propanoyl-CoA: succinate CoA-transferase (EC 2.8.3.1), encoded by WP_027009904.1.
- ATP + CoA + Propionate (n-C3:0) => ADP + Phosphate + Propanoyl-CoA in the cytosol. Acetate-CoA ligase (ADP-forming) (EC 6.2.1.13), no gene assigned.
- H2O + Oxaloacetate + Propanoyl-CoA => 2-Methylcitrate + CoA + H+ in the cytosol. 2-methylcitrate synthase (EC 2.3.3.5), encoded by WP_027008797.1.
- 2-Methylcitrate => Cis-2-Methylaconitate + H2O in the cytosol. 2-methylcitrate dehydratase (EC 4.2.1.79), no gene assigned.
- Cis-2-Methylaconitate + H2O <=> Methylisocitrate in the cytosol. 2-methylisocitrate dehydratase (EC 4.2.1.99), encoded by WP_027008680.1 or WP_027008793.1.
- Phosphate + Propanoyl-CoA => CoA + Propanoyl phosphate in the cytosol. Phosphate acetyltransferase (EC 2.3.1.8), encoded by WP_027008791.1.
- ADP + Propanoyl phosphate <=> ATP + Propionate (n-C3:0) in the cytosol. Propionate kinase (EC 2.7.2.15), encoded by WP_027009061.1.
- D-Ribulose 5-phosphate <=> D-Arabinose 5-phosphate in the cytosol. Arabinose-5-phosphate isomerase (EC 5.3.1.13), encoded by WP_027009083.1.
- N-acetylmuramate 6-phosphate + H2O => N-Acetyl-D-glucosamine 6-phosphate + D-Lactate in the cytosol. N-acetylmuramate 6-phosphate hydrolase (EC 4.2.1.126), no gene assigned.
- Methanol + NAD+ <=> Formaldehyde + H+ + NADH in the cytosol. Alcohol dehydrogenase (methanol) (EC 1.1.1.244), encoded by WP_027009529.1.
- D-Glyceraldehyde + H+ + NADH <=> Glycerol + NAD+ in the cytosol. Alcohol dehydrogenase (glycerol) (EC 1.1.1.72), encoded by WP_027009540.1.
- NAD+ + Butanol <=> Butanal + H+ + NADH in the cytosol. Alcohol dehydrogenase (butanol) (EC 1.1.1, 1.1.1.-), encoded by WP_027009540.1.
- Butanal + H2O + Ferredoxin (oxidized form 4:2) <=> Butyrate (n-C4:0) + 3 H+ + Ferredoxin (reduced form 4:2) in the cytosol. Butyraldehyde:ferredoxin oxidoreductase, no gene assigned.
- 3-Methyl-2-oxobutanoate + CoA + Ferredoxin (oxidized form 4:2) <=> CO2 + H+ + Isobutyryl-CoA + Ferredoxin (reduced form 4:2) in the cytosol. 3-methyl-2-oxobutanoate dehydrogenase (ferredoxin), no gene assigned.
- H2O + NADP+ + Propanal => 2 H+ + NADPH + Propionate (n-C3:0) in the cytosol. Aldehyde dehydrogenase (propanal, NADP), encoded by WP_027009632.1.
- D Arabinose <=> D-Ribulose in the cytosol. L-fucose isomerase (EC 5.3.1.3), encoded by WP_027010224.1.
- H2O + Cyclic diguanosine monophosphate => H+ + 5-Phosphoguanylyl(3->5)guanosine in the cytosol. 3,5-cyclic-nucleotide phosphodiesterase, encoded by WP_027010328.1.
- Cytidine + H2O => Cytosine + D-Ribose in the cytosol. Cytidine hydrolase (EC 3.2.2.8), no gene assigned.
- ATP + D-Ribose => ADP + H+ + Alpha-D-Ribose 5-phosphate in the cytosol. Ribokinase (EC 2.7.1.15), no gene assigned.
- Alpha-D-Ribose 1-phosphate <=> Alpha-D-Ribose 5-phosphate in the cytosol. Phosphopentomutase (EC 5.4.2, 5.4.2.2, 5.4.2.7), no gene assigned.
- H2O + Alpha-D-Ribose 5-phosphate => Phosphate + D-Ribose in the cytosol. Ribose 5-phosphate phosphatase, encoded by WP_027010017.1.
- Butanoyl-CoA + FAD + H2O + NAD+ => Acetoacetyl-CoA + FADH2 + H+ + NADH in the cytosol. Fatty acid oxidation (Butanoyl-CoA ), no gene assigned.
- Glycerol 3-phosphate + NADP+ <=> Dihydroxyacetone phosphate + H+ + NADPH in the cytosol. Glycerol-3-phosphate dehydrogenase (NADP) (EC 1.1.1.94), encoded by WP_051255692.1.
- Glycerol 3-phosphate + H2O => Glycerol + Phosphate in the cytosol. Glycerol-3-phosphatase (EC 3.1.3.21), encoded by WP_027010017.1.
- ATP + D-Galactose <=> ADP + Alpha-D-Galactose 1-phosphate + H+ in the cytosol. Galactokinase (EC 2.7.1.6), encoded by WP_084165912.1.
- Alpha-D-Galactose 1-phosphate + UDPglucose <=> D-Glucose 1-phosphate + UDPgalactose in the cytosol. UDPglucose--hexose-1-phosphate uridylyltransferase (EC 2.7.7.12), encoded by WP_027008924.1.
- UDPglucose <=> UDPgalactose in the cytosol. UDPglucose 4-epimerase (EC 5.1.3.2), encoded by WP_027009349.1 or WP_027010105.1.
- 4-Hydroxy-2-oxopentanoate => Acetaldehyde + Pyruvate in the cytosol. 4-hydroxy-2-oxopentanoate aldolase (EC 4.1.3.39), no gene assigned.
- Acetaldehyde + H2O + NAD+ => Acetate + 2 H+ + NADH in the cytosol. Aldehyde dehydrogenase (acetaldehyde, NAD) (EC 1.2.1.5), encoded by WP_027009632.1.
- Acetaldehyde + H2O + NADP+ => Acetate + 2 H+ + NADPH in the cytosol. Aldehyde dehydrogenase (acetaldehyde, NADP) (EC 1.2.1.5), encoded by WP_027009632.1.
- H+ + Hydroxypyruvate + NADH => (R)-Glycerate + NAD+ in the cytosol. Hydroxypyruvate reductase (NADH) (EC 1.1.1.81), encoded by WP_027009781.1.
- H2O + L-Lactaldehyde + NAD+ => 2 H+ + L-Lactate + NADH in the cytosol. Lactaldehyde dehydrogenase (EC 1.2.1.22), encoded by WP_027009632.1.
- 2-Phosphoglycolate + H2O => Glycolate + Phosphate in the cytosol. Phosphoglycolate phosphatase (EC 3.1.3.18), encoded by WP_027009087.1 or WP_027009180.1.
- 2-Demethylmenaquinone 8 + Glycolate => 2-Demethylmenaquinol 8 + Glyoxylate in the cytosol. Glycolate oxidase, no gene assigned.
- D-Mannose 1-phosphate <=> D-Mannose 6-phosphate in the cytosol. Phosphomannomutase (EC 5.4.2.8), encoded by WP_034334112.1.
- 2-Deoxy-D-ribose 1-phosphate <=> 2-Deoxy-D-ribose 5-phosphate in the cytosol. Phosphopentomutase 2 (deoxyribose) (EC 5.4.2.7), no gene assigned.
- 2-Deoxy-D-ribose 5-phosphate => Acetaldehyde + Glyceraldehyde 3-phosphate in the cytosol. Deoxyribose-phosphate aldolase (EC 4.1.2.4), encoded by WP_027009133.1.
- 2-Oxoglutarate + O2 + Taurine => Aminoacetaldehyde + CO2 + H+ + Sulfite + Succinate in the cytosol. Taurine dioxygenase (EC 1.14.11.17), no gene assigned.
- H2O + UDP-N-acetyl-D-galactosamine => N-Acetyl-D-galactosamine 1-phosphate + 2 H+ + UMP in the periplasm. UDP-N-acetyl-D-galactosamine pyrophosphohydrolase (periplasm) (EC 3.6.1.45), encoded by WP_027009040.1.
- H2O + UDP-N-acetyl-D-glucosamine => N-Acetyl-D-glucosamine 1-phosphate + 2 H+ + UMP in the periplasm. UDP-N-acetyl-D-glucosamine pyrophosphohydrolase (periplasm) (EC 3.6.1.45), encoded by WP_027009040.1.
- H2O + UDPgalactose => Alpha-D-Galactose 1-phosphate + 2 H+ + UMP in the periplasm. UDPgalactose pyrophosphohydrolase (EC 3.6.1.45), encoded by WP_027009040.1.
- Alpha-D-Galactose 1-phosphate + H2O => D-Galactose + Phosphate in the periplasm. D-galactose 1-phosphatase (EC 3.1.3.94), no gene assigned.
- H2O + UDPglucose => D-Glucose 1-phosphate + 2 H+ + UMP in the periplasm. UDPglucose pyrophosphohydrolase (EC 3.6.1.9), encoded by WP_027009040.1.
- H2O + UDP-D-glucuronate => D-Glucuronate 1-phosphate + 2 H+ + UMP in the periplasm. UDP-D-glucuronate pyrophosphohydrolase (periplasm), encoded by WP_027009040.1.

Genes: WP_027009159.1, WP_027009083.1, WP_027009529.1, WP_027009540.1, WP_027009632.1, WP_027010224.1, WP_027010328.1, WP_027009133.1, WP_051255692.1, WP_027010017.1, WP_084165912.1, WP_027009781.1, WP_027008801.1, WP_027008797.1, WP_027008680.1, WP_027008793.1, WP_027009087.1, WP_027009180.1, WP_034334112.1, WP_027009061.1, WP_027009904.1, WP_027008791.1, WP_027009040.1, WP_027009349.1, WP_027010105.1, WP_027008924.1